Glycolysis / Gluconeogenesis - Spiroplasma eriocheiris
KEGG pathway seri00010
Organism: Spiroplasma eriocheiris (Prokaryotes > Bacteria > Mycoplasmatota > Spiroplasma)
Projected from a reference pathway through KEGG orthologs, so not all of it need apply to this organism.
Class: Metabolism > Carbohydrate metabolism

## Glycolysis (Embden-Meyerhof pathway), glucose => pyruvate (module M00001, complete in this genome)
1) alpha-D-Glucose => alpha-D-Glucose 6-phosphate. ATP + alpha-D-Glucose <=> ADP + alpha-D-Glucose 6-phosphate (R01786, EC 2.7.1.2). Catalysed by glucokinase: glk (SERIO_v1c01090).
2) alpha-D-Glucose 6-phosphate <=> D-Fructose 6-phosphate (R13199, EC 5.3.1.9). Catalysed by glucose-6-phosphate isomerase: pgi (SERIO_v1c02660).
3) D-Fructose 6-phosphate => D-Fructose 1,6-bisphosphate. ATP + D-Fructose 6-phosphate <=> ADP + D-Fructose 1,6-bisphosphate (R00756, EC 2.7.1.11). Catalysed by 6-phosphofructokinase 1: pfkA (SERIO_v1c07390).
4) D-Fructose 1,6-bisphosphate <=> Glycerone phosphate + D-Glyceraldehyde 3-phosphate (R01068, EC 4.1.2.13). Catalysed by fructose-bisphosphate aldolase, class II: fbaA (SERIO_v1c12120).
5) Glycerone phosphate <=> D-Glyceraldehyde 3-phosphate. D-Glyceraldehyde 3-phosphate <=> Glycerone phosphate (R01015, EC 5.3.1.1). Catalysed by triosephosphate isomerase (TIM): tpiA (SERIO_v1c10540).
6) D-Glyceraldehyde 3-phosphate <=> 3-Phospho-D-glyceroyl phosphate. D-Glyceraldehyde 3-phosphate + Orthophosphate + NAD+ <=> 3-Phospho-D-glyceroyl phosphate + NADH + H+ (R01061, EC 1.2.1.12). Catalysed by glyceraldehyde 3-phosphate dehydrogenase (phosphorylating): gap (SERIO_v1c10450).
7) 3-Phospho-D-glyceroyl phosphate <=> 3-Phospho-D-glycerate. ATP + 3-Phospho-D-glycerate <=> ADP + 3-Phospho-D-glyceroyl phosphate (R01512, EC 2.7.2.3). Catalysed by phosphoglycerate kinase: pgk (SERIO_v1c10600).
8) 3-Phospho-D-glycerate <=> 2-Phospho-D-glycerate. 2-Phospho-D-glycerate <=> 3-Phospho-D-glycerate (R01518, EC 5.4.2.12). Catalysed by 2,3-bisphosphoglycerate-independent phosphoglycerate mutase: pgm (SERIO_v1c09250).
9) 2-Phospho-D-glycerate <=> Phosphoenolpyruvate. 2-Phospho-D-glycerate <=> Phosphoenolpyruvate + H2O (R00658, EC 4.2.1.11). Catalysed by enolase 1/2/3: eno (SERIO_v1c09710).
10) Phosphoenolpyruvate => Pyruvate. ATP + Pyruvate <=> ADP + Phosphoenolpyruvate (R00200, EC 2.7.1.40). Catalysed by pyruvate kinase: pyk (SERIO_v1c07380).

## Pyruvate oxidation, pyruvate => acetyl-CoA (module M00307, complete in this genome)
1) Pyruvate + Thiamin diphosphate => 2-(alpha-Hydroxyethyl)thiamine diphosphate. Pyruvate + Thiamin diphosphate <=> 2-(alpha-Hydroxyethyl)thiamine diphosphate + CO2 (R00014, EC 1.2.4.1). Catalysed by pyruvate dehydrogenase E1 component subunit alpha: pdhA (SERIO_v1c03410); pyruvate dehydrogenase E1 component subunit beta: pdhB (SERIO_v1c03420).
2) 2-(alpha-Hydroxyethyl)thiamine diphosphate + Enzyme N6-(lipoyl)lysine <=> [Dihydrolipoyllysine-residue acetyltransferase] S-acetyldihydrolipoyllysine + Thiamin diphosphate (R03270, EC 1.2.4.1). Catalysed by pyruvate dehydrogenase E1 component subunit alpha: pdhA; pyruvate dehydrogenase E1 component subunit beta: pdhB.
3) [Dihydrolipoyllysine-residue acetyltransferase] S-acetyldihydrolipoyllysine <=> Acetyl-CoA + Enzyme N6-(dihydrolipoyl)lysine. Acetyl-CoA + Enzyme N6-(dihydrolipoyl)lysine <=> CoA + [Dihydrolipoyllysine-residue acetyltransferase] S-acetyldihydrolipoyllysine (R02569, EC 2.3.1.12). Catalysed by pyruvate dehydrogenase E2 component (dihydrolipoyllysine-residue acetyltransferase): pdhC (SERIO_v1c03430).
  Alternative to steps 1-3: Pyruvate => Acetyl-CoA. Pyruvate + CoA + NAD+ <=> Acetyl-CoA + CO2 + NADH + H+ (R00209, EC 1.2.1.104). Catalysed by pyruvate dehydrogenase E1 component subunit alpha: pdhA; pyruvate dehydrogenase E1 component subunit beta: pdhB; dihydrolipoyl dehydrogenase: pdhD (SERIO_v1c03440); pyruvate dehydrogenase E2 component (dihydrolipoyllysine-residue acetyltransferase): pdhC.
4) Enzyme N6-(dihydrolipoyl)lysine <=> Enzyme N6-(lipoyl)lysine. Enzyme N6-(dihydrolipoyl)lysine + NAD+ <=> Enzyme N6-(lipoyl)lysine + NADH + H+ (R07618, EC 1.8.1.4). Catalysed by dihydrolipoyl dehydrogenase: pdhD.

## Further reactions
  D-Fructose 1,6-bisphosphate => D-Fructose 6-phosphate. D-Fructose 1,6-bisphosphate + H2O <=> D-Fructose 6-phosphate + Orthophosphate (R00762, EC 3.1.3.11). Catalysed by fructose-1,6-bisphosphatase II: glpX (SERIO_v1c01710).
  beta-D-Glucose => beta-D-Glucose 6-phosphate. ATP + beta-D-Glucose <=> ADP + beta-D-Glucose 6-phosphate (R01600, EC 2.7.1.2). Catalysed by glucokinase: glk.
  alpha-D-Glucose 6-phosphate <=> beta-D-Glucose 6-phosphate (R02739, EC 5.3.1.9). Catalysed by glucose-6-phosphate isomerase: pgi.
  alpha-D-Glucose 6-phosphate <=> beta-D-Fructose 6-phosphate (R02740, EC 5.3.1.9). Catalysed by glucose-6-phosphate isomerase: pgi.
  D-Glyceraldehyde 3-phosphate => 3-Phospho-D-glycerate. D-Glyceraldehyde 3-phosphate + NADP+ + H2O <=> 3-Phospho-D-glycerate + NADPH + H+ (R01058, EC 1.2.1.9). Catalysed by glyceraldehyde-3-phosphate dehydrogenase (NADP+): gapN (SERIO_v1c04510).
  (S)-Lactate <=> Pyruvate. (S)-Lactate + NAD+ <=> Pyruvate + NADH + H+ (R00703, EC 1.1.1.27). Catalysed by L-lactate dehydrogenase: ldh (SERIO_v1c08230).
  Ethanol <=> Acetaldehyde. Ethanol + NAD+ <=> Acetaldehyde + NADH + H+ (R00754, EC 1.1.1.1). Catalysed by acetaldehyde dehydrogenase / alcohol dehydrogenase: adhE (SERIO_v1c04740).
  D-Glucose 1-phosphate <=> alpha-D-Glucose 6-phosphate (R00959, EC 5.4.2.2). Catalysed by phosphoglucomutase: manB (SERIO_v1c10250).
  D-Glucose => alpha-D-Glucose 6-phosphate. Protein N(pi)-phospho-L-histidine + D-Glucose <=> Protein histidine + alpha-D-Glucose 6-phosphate (R02738, EC 2.7.1.199). Catalysed by sugar PTS system EIIA component: crr (SERIO_v1c11170); glucose PTS system EIICB or EIICBA component: ptsG (SERIO_v1c10120), gamP (SERIO_v1c10810); maltose/glucose PTS system EIICB component: malX (SERIO_v1c08940).
  Salicin => Salicin 6-phosphate. Protein N(pi)-phospho-L-histidine + Salicin <=> Protein histidine + Salicin 6-phosphate (R04394, EC 2.7.1.-). Catalysed by sugar PTS system EIIA component: crr.
  Salicin 6-phosphate => beta-D-Glucose 6-phosphate. Salicin 6-phosphate + H2O <=> Salicyl alcohol + beta-D-Glucose 6-phosphate (R05134, EC 3.2.1.86). Catalysed by 6-phospho-beta-glucosidase: bgl (SERIO_v1c00990), bglA (SERIO_v1c01060).
  Arbutin => Arbutin 6-phosphate. Protein N(pi)-phospho-L-histidine + Arbutin <=> Protein histidine + Arbutin 6-phosphate (R05132, EC 2.7.1.-). Catalysed by sugar PTS system EIIA component: crr.
  Arbutin 6-phosphate => beta-D-Glucose 6-phosphate. Arbutin 6-phosphate + H2O <=> Hydroquinone + beta-D-Glucose 6-phosphate (R05133, EC 3.2.1.86). Catalysed by 6-phospho-beta-glucosidase: bgl, bglA.

## Modules complete in this genome
  Glycolysis, core module involving three-carbon compounds (M00002)
  Glycolysis (Embden-Meyerhof pathway), glucose => pyruvate (M00001)
  Pyruvate oxidation, pyruvate => acetyl-CoA (M00307)
